CTP biosynthesis via de novo pathway in Thermococcus eurythermalis

Class: Pyrimidine metabolism. Proteins placed by automatic annotation (unreviewed entries).

Sub-pathway: UDP from UMP (UMPK route)
Step 1 of 1: UMP kinase (EC 2.7.4.22). Genes: pyrH (TEU_04165, A0A097QT00)
  UMP + ATP = UDP + ADP [RHEA:24400]

Sub-pathway: CTP from UDP
Step 2 of 2: CTP synthase (glutamine hydrolyzing) (EC 6.3.4.2). Genes: pyrG (TEU_07690, A0A097QUU1)
  UTP + L-glutamine + ATP + H2O = CTP + L-glutamate + ADP + phosphate + 2 H(+) [RHEA:26426]
  L-glutamine + H2O = L-glutamate + NH4(+) [RHEA:15889]
  UTP + NH4(+) + ATP = CTP + ADP + phosphate + 2 H(+) [RHEA:16597]
